Base excision repair - Spiroplasma melliferum
KEGG pathway smei03410
Organism: Spiroplasma melliferum (Prokaryotes > Bacteria > Mycoplasmatota > Spiroplasma)
The steps and any description are KEGG's general ones. This genome's genes are matched to them by orthology.
Only part of this genome's gene assignments is listed here.
Class: Genetic Information Processing > Replication and repair

Genes:
SRED_003008: DNA polymerase I [K02335; EC 2.7.7.7]
SRED_001920: 3-methyladenine DNA glycosylase [K03652; EC 3.2.2.21]
